Organism: Duganella alba. Proteins placed by automatic annotation (unreviewed entries).

Sub-pathway: L-glutamate 5-semialdehyde from L-glutamate
Step 1 of 2: glutamate 5-kinase (EC 2.7.2.11). Genes: proB (GJ697_25055, A0A6L5QP48)
  L-glutamate + ATP = L-glutamyl 5-phosphate + ADP [RHEA:14877]
Step 2 of 2: glutamate-5-semialdehyde dehydrogenase (EC 1.2.1.41). Genes: proA (GJ697_21140, A0A6L5QKL0)
  L-glutamate 5-semialdehyde + phosphate + NADP(+) = L-glutamyl 5-phosphate + NADPH + H(+) [RHEA:19541]

Sub-pathway: L-proline from L-glutamate 5-semialdehyde
Step 1 of 1: pyrroline-5-carboxylate reductase (EC 1.5.1.2). Genes: proC (GJ697_18290, A0A6L5QJB9)
  L-proline + NAD(+) = (S)-1-pyrroline-5-carboxylate + NADH + 2 H(+) [RHEA:14105]
  L-proline + NADP(+) = (S)-1-pyrroline-5-carboxylate + NADPH + 2 H(+) [RHEA:14109]

Pathway: L-proline biosynthesis (amino-acid biosynthesis) in Duganella alba.
